L-arabinose degradation via L-ribulose in Nocardiopsis dassonvillei subsp. dassonvillei DSM 43111

Class: Carbohydrate degradation. Proteins placed by automatic annotation (unreviewed entries).

Sub-pathway: D-xylulose 5-phosphate from L-arabinose (bacterial route)
Step 2 of 3: ribulokinase (EC 2.7.1.16). Genes: araB (Ndas_0749, D7AYK9)
  L-ribulose + ATP = L-ribulose 5-phosphate + ADP + H(+) [RHEA:22072]
  D-ribulose + ATP = D-ribulose 5-phosphate + ADP + H(+) [RHEA:17601]
